A KEGG organism pathway
Organism: Volvox carteri f. nagariensis (Eukaryotes > Plants > Green algae > Chlorophyceae)
The steps and any description are KEGG's general ones. This genome's genes are matched to them by orthology.

## Genes
  VOLCADRAFT_118236: hypothetical protein [K01190; EC 3.2.1.23]
  VOLCADRAFT_115992: hypothetical protein [K01191; EC 3.2.1.24]
  VOLCADRAFT_118894: hypothetical protein [K01192; EC 3.2.1.25]
  VOLCADRAFT_58694: hypothetical protein [K01227; EC 3.2.1.96]

Name of this pathway: Other glycan degradation - Volvox carteri f. nagariensis
KEGG pathway vcn00511
Class: Metabolism > Glycan biosynthesis and metabolism
